Ube2b
Organism: Mus musculus (translated from human by orthology)
Identifier: P63147
Protein name: Ubiquitin-conjugating enzyme E2 B

Regulation collected from pathway and interaction resources:
- Ctnnb1 (Catenin beta-1) acts on Ube2b [ACSN, BioGRID, HINT; PMID 11274345, 11929833, 15576399, 15768032, 15806138, 16007074, 16039586, 16169192, 16510874, 17050667, 17143292, 17291450, 17439715, 18347071, 18627596, 19619488, 19623618, 20006983, 20122174, 20530697, 20920541, 21285352, 21767405, 22290435, 22705350, 22761862, 23306204, 23343194, 8545107, 18339854]
- Chek1 (Serine/threonine-protein kinase Chk1) activates Ube2b [SPIKE; PMID 19158510, 20068082]
- Clspn (Claspin) activates Ube2b [SPIKE; PMID 18451105]
- Signalling regulators without a cited paper, each activates Ube2b: Prkcd [Wang]
- Ar (Androgen receptor) induces transcription of Ube2b [ExTRI, NTNU.Curated; PMID 23863405]
- Ctnnb1 (Catenin beta-1) induces transcription of Ube2b [TFactS; PMID 17050667]
- Binding partners, no direction known: Crmp1 [HPRD, SPIKE; PMID 16169070]; H2ac1 [BioGRID, HINT; PMID 23339190, 20080676]; H2ac12 [BioGRID, HINT; PMID 23339190, 20080676]; H2ac20 [BioGRID, HINT; PMID 23339190, 20080676]; H2ac21 [BioGRID, HINT; PMID 23339190, 20080676]; H2ac25 [BioGRID, HINT; PMID 23339190, 20080676]; H2ac4 [BioGRID, HINT; PMID 23339190, 20080676]; H2aj [BioGRID, HINT; PMID 23339190, 20080676]; H2ax [BioGRID, HINT; PMID 23339190, 20080676]; Hist1h2af [BioGRID, HINT; PMID 23339190, 20080676]; Hist2h2aa1; Hist2h2aa2 [BioGRID, HINT; PMID 23339190, 20080676]; Med31 [HPRD, SPIKE; PMID 16169070]; Rad18 [BioGRID, DIP, HINT, HPRD, IntAct, Lit-BM-17, SPIKE; PMID 21422291, 10884424, 10908344, 17720710, 18245774, 18316726, 20064529, 20675655, 21549715, 24958773, 27569044, 31873223, 33508099, 33961781, 35355521, 19549727, 15359278, 21858012, 25582440, 20971043]; Ubc [DIP, HINT, Lit-BM-17, SPIKE; PMID 21422291, 10388568, 12524449, 21965653, 17550899, 25582440]; Ubr1 [DIP, HINT, HPRD, Lit-BM-17, SPIKE; PMID 21422291, 35355521, 16169070, 25582440]; Ubr2 [BioGRID, HPRD; PMID 14585983]; Ubr3 [Lit-BM-17, SPIKE; PMID 19549727, 21816346, 25582440]; Ubr4 [Lit-BM-17, SPIKE; PMID 19549727, 25582440]; Unc119 [HPRD, SPIKE; PMID 16169070]